Organism: Tarenaya hassleriana
Source: MapMan bin assignment (PLAZA 5.0)

Genes assigned to this bin (3):
- THA.LOC104824017
- THA.LOC104813448
- THA.LOC104818108

MapMan bin: RNA processing > RNA 3'-end processing > mRNA polyadenylation > Cleavage Factor I (CF-Im) complex > component CPFS6/CFIm68
Identifier: 16.3.1.4.2
Parent bin: RNA processing > RNA 3'-end processing > mRNA polyadenylation > Cleavage Factor I (CF-Im) complex
